Organism: uncultured microorganism. Proteins placed by automatic annotation (unreviewed entries).

Other members. Genes: D5KQI2, D5KQI5, E5F2L4, E5F2L5, J7GPW4

Pathway: xylan degradation (glycan degradation) in uncultured microorganism.
